4 hydroxyphenylacetate catabolism in Lutibacter flavus DSM 27993
Subsystem of EMBL GEMs Lutibacter flavus DSM 27993, a genome-scale metabolic model of Lutibacter flavus DSM 27993. It holds 6 reactions and 3 genes.
The model file names no subsystems; reactions are grouped by the subsystem or pathway that their identifiers have in BiGG, VMH, KEGG or MetaCyc, so a group may be only a fragment of its pathway.

- FADH2 + O2 + 4-Hydroxyphenylacetate => FAD + H2O + 3-4-Dihydroxyphenylacetate in the cytosol. 4 hydroxyphenylacetate 3 monooxygenase FADH2 (EC 1.14.14.9), no gene assigned.
- O2 + 3-4-Dihydroxyphenylacetate => H+ + 2-Hydroxy-5-carboxymethylmuconate-Semialdehyde in the cytosol. 3 4 dihydroxyphenylacetate 2 3 dioxygenase (EC 1.13.11.15), no gene assigned.
- 5-Carboxymethyl-2-hydroxymuconate => 5-Carboxy-2-oxohept-3-enedioate in the cytosol. 5 carboxymethyl 2 hydroxymuconate delta isomerase (EC 5.3.3.10), encoded by WP_089378002.1 or WP_089379637.1.
- H+ + 5-Carboxy-2-oxohept-3-enedioate => CO2 + 2-Hydroxyhepta-2-4-dienedioate in the cytosol. 5 carboxy 2 oxohept 3 enedioate decarboxylation, encoded by WP_089377392.1.
- H2O + 2-Hydroxyhepta-2-4-dienedioate => 4-Hydroxy-2-ketopimelate in the cytosol. 2hh24dd hydratase, no gene assigned.
- 4-Hydroxy-2-ketopimelate => Pyruvate + Succinic semialdehyde in the cytosol. 4h2kpi Lyase (EC 4.1.2.52), no gene assigned.